Organism: Semnornis frantzii. Proteins placed by automatic annotation (unreviewed entries).

Member: alpha-1,3-mannosyl-glycoprotein 2-beta-N-acetylglucosaminyltransferase (EC 2.4.1.101). Genes: Mgat1 (SEMFRA_R11126, A0A7L2INJ3)
  N(4)-(alpha-D-Man-(1->3)-[alpha-D-Man-(1->3)-[alpha-D-Man-(1->6)]-alpha-D-Man-(1->6)]-beta-D-Man-(1->4)-beta-D-GlcNAc-(1->4)-beta-D-GlcNAc)-L-asparaginyl-[protein] (N-glucan mannose isomer 5A1,2) + UDP-N-acetyl-alpha-D-glucosamine = N(4)-{beta-D-GlcNAc-(1->2)-alpha-D-Man-(1->3)-[alpha-D-Man-(1->3)-[alpha-D-Man-(1->6)]-alpha-D-Man-(1->6)]-beta-D-Man-(1->4)-beta-D-GlcNAc-(1->4)-beta-D-GlcNAc}-L-asparaginyl-[protein] + UDP + H(+) [RHEA:11456]
Member: alpha-1,6-mannosyl-glycoprotein 2-beta-N-acetylglucosaminyltransferase (EC 2.4.1.143). Genes: Mgat2 (SEMFRA_R11039, A0A7L2IGC9)
  an N(4)-{beta-D-GlcNAc-(1->2)-alpha-D-Man-(1->3)-[alpha-D-Man-(1->6)]-beta-D-Man-(1->4)-beta-D-GlcNAc-(1->4)-beta-D-GlcNAc}-L-asparaginyl-[protein] + UDP-N-acetyl-alpha-D-glucosamine = N(4)-{beta-D-GlcNAc-(1->2)-alpha-D-Man-(1->3)-[beta-D-GlcNAc-(1->2)-alpha-D-Man-(1->6)]-beta-D-Man-(1->4)-beta-D-GlcNAc-(1->4)-beta-D-GlcNAc}-L-asparaginyl-[protein] + UDP + H(+) [RHEA:12941]
Member: UDP-N-acetylglucosamine--dolichyl-phosphate N-acetylglucosaminephosphotransferase (EC 2.7.8.15). Genes: Dpagt1 (SEMFRA_R08834, A0A7L2IFL6)
  a di-trans,poly-cis-dolichyl phosphate + UDP-N-acetyl-alpha-D-glucosamine = an N-acetyl-alpha-D-glucosaminyl-diphospho-di-trans,poly-cis-dolichol + UMP [RHEA:13289]
Member: dolichyldiphosphatase (EC 3.6.1.43). Genes: Dolpp1 (SEMFRA_R05746, A0A7L2IRJ3)
  a di-trans,poly-cis-dolichyl diphosphate + H2O = a di-trans,poly-cis-dolichyl phosphate + phosphate + H(+) [RHEA:14385]
Member: N-acetylgalactosaminide beta-1,3-galactosyltransferase (EC 2.4.1.122). Genes: C1galt1a (SEMFRA_R11189, A0A7L2I3L7), C1galt1 (SEMFRA_R04326, A0A7L2I9F1)
  an N-acetyl-alpha-D-galactosaminyl derivative + UDP-alpha-D-galactose = a beta-D-galactosyl-(1->3)-N-acetyl-alpha-D-galactosaminyl derivative + UDP + H(+) [RHEA:15621]
Member: alpha-1,6-mannosyl-glycoprotein 6-beta-N-acetylglucosaminyltransferase (EC 2.4.1.155). Genes: Mgat5 (SEMFRA_R11003, A0A7L2IJ77), Mgat5b (SEMFRA_R06418, A0A7L2IL60)
  N(4)-{beta-D-GlcNAc-(1->2)-[beta-D-GlcNAc-(1->4)]-alpha-D-Man-(1->3)-[beta-D-GlcNAc-(1->2)-alpha-D-Man-(1->6)]-beta-D-Man-(1->4)-beta-D-GlcNAc-(1->4)-beta-D-GlcNAc}-L-asparaginyl-[protein] + UDP-N-acetyl-alpha-D-glucosamine = N(4)-{beta-D-GlcNAc-(1->2)-[beta-D-GlcNAc-(1->4)]-alpha-D-Man-(1->3)-[beta-D-GlcNAc-(1->2)-[beta-D-GlcNAc-(1->6)]-alpha-D-Man-(1->6)]-beta-D-Man-(1->4)-beta-D-GlcNAc-(1->4)-beta-D-GlcNAc}-L-asparaginyl-[protein] + UDP + H(+) [RHEA:16921]
Member: dolichyl-phosphate-mannose--protein mannosyltransferase (EC 2.4.1.109). Genes: Pomt1 (SEMFRA_R02362, A0A7L2IIE3)
  a di-trans,poly-cis-dolichyl beta-D-mannosyl phosphate + L-seryl-[protein] = 3-O-(alpha-D-mannosyl)-L-seryl-[protein] + a di-trans,poly-cis-dolichyl phosphate + H(+) [RHEA:17377]
  a di-trans,poly-cis-dolichyl beta-D-mannosyl phosphate + L-threonyl-[protein] = 3-O-(alpha-D-mannosyl)-L-threonyl-[protein] + a di-trans,poly-cis-dolichyl phosphate + H(+) [RHEA:53396]
Member: N-acetyllactosamine synthase (EC 2.4.1.90). Genes: B4galt4 (SEMFRA_R07307, A0A7L2I7Z6), B4galt2 (SEMFRA_R05637, A0A7L2IKC4)
  N-acetyl-D-glucosamine + UDP-alpha-D-galactose = beta-D-galactosyl-(1->4)-N-acetyl-D-glucosamine + UDP + H(+) [RHEA:17745]
Member: dolichyl-phosphate beta-D-mannosyltransferase (EC 2.4.1.83). Genes: Dpm1 (SEMFRA_R05297, A0A7L2IXA6)
  a di-trans,poly-cis-dolichyl phosphate + GDP-alpha-D-mannose = a di-trans,poly-cis-dolichyl beta-D-mannosyl phosphate + GDP [RHEA:21184]
Member: dolichyl-diphosphooligosaccharide--protein glycotransferase (EC 2.4.99.18). Genes: Stt3a (SEMFRA_R10331, A0A7L2IM95), Stt3b (SEMFRA_R04320, A0A7L2IZP7)
  a di-trans,poly-cis-dolichyl diphosphooligosaccharide + L-asparaginyl-[protein] = N(4)-(oligosaccharide-(1->4)-N-acetyl-beta-D-glucosaminyl-(1->4)-N-acetyl-beta-D-glucosaminyl)-L-asparaginyl-[protein] + a di-trans,poly-cis-dolichyl diphosphate + H(+) [RHEA:22980]
Member: galactosylgalactosylxylosylprotein 3-beta-glucuronosyltransferase (EC 2.4.1.135). Genes: B3gat1 (SEMFRA_R04700, A0A7L2IKG6)
  3-O-(beta-D-galactosyl-(1->3)-beta-D-galactosyl-(1->4)-beta-D-xylosyl)-L-seryl-[protein] + UDP-alpha-D-glucuronate = 3-O-(beta-D-GlcA-(1->3)-beta-D-Gal-(1->3)-beta-D-Gal-(1->4)-beta-D-Xyl)-L-seryl-[protein] + UDP + H(+) [RHEA:24168]
Member: GDP-Man:Man2GlcNAc2-PP-dolichol alpha-1,6-mannosyltransferase (EC 2.4.1.257); GDP-Man:Man1GlcNAc2-PP-dolichol alpha-1,3-mannosyltransferase (EC 2.4.1.132). Genes: Alg2 (SEMFRA_R05159, A0A7L2I6V6)
  an alpha-D-Man-(1->3)-beta-D-Man-(1->4)-beta-D-GlcNAc-(1->4)-alpha-D-GlcNAc-diphospho-di-trans,poly-cis-dolichol + GDP-alpha-D-mannose = an alpha-D-Man-(1->3)-[alpha-D-Man-(1->6)]-beta-D-Man-(1->4)-beta-D-GlcNAc-(1->4)-alpha-D-GlcNAc-diphospho-di-trans,poly-cis-dolichol + GDP + H(+) [RHEA:29519]
  a beta-D-Man-(1->4)-beta-D-GlcNAc-(1->4)-alpha-D-GlcNAc-diphospho-di-trans,poly-cis-dolichol + GDP-alpha-D-mannose = an alpha-D-Man-(1->3)-beta-D-Man-(1->4)-beta-D-GlcNAc-(1->4)-alpha-D-GlcNAc-diphospho-di-trans,poly-cis-dolichol + GDP + H(+) [RHEA:29515]
  a beta-D-Man-(1->4)-beta-D-GlcNAc-(1->4)-alpha-D-GlcNAc-diphospho-di-trans,poly-cis-dolichol + GDP-alpha-D-mannose = an alpha-D-Man-(1->6)-beta-D-Man-(1->4)-beta-D-GlcNAc-(1->4)-alpha-D-GlcNAc-diphospho-di-trans,poly-cis-dolichol + GDP + H(+) [RHEA:79023]
  an alpha-D-Man-(1->6)-beta-D-Man-(1->4)-beta-D-GlcNAc-(1->4)-alpha-D-GlcNAc-diphospho-di-trans,poly-cis-dolichol + GDP-alpha-D-mannose = an alpha-D-Man-(1->3)-[alpha-D-Man-(1->6)]-beta-D-Man-(1->4)-beta-D-GlcNAc-(1->4)-alpha-D-GlcNAc-diphospho-di-trans,poly-cis-dolichol + GDP + H(+) [RHEA:79027]
Member: GDP-Man:Man3GlcNAc2-PP-dolichol alpha-1,2-mannosyltransferase (EC 2.4.1.131). Genes: Alg11 (SEMFRA_R09793, A0A7L2IBG1)
  an alpha-D-Man-(1->3)-[alpha-D-Man-(1->6)]-beta-D-Man-(1->4)-beta-D-GlcNAc-(1->4)-alpha-D-GlcNAc-diphospho-di-trans,poly-cis-dolichol + 2 GDP-alpha-D-mannose = an alpha-D-Man-(1->2)-alpha-D-Man-(1->2)-alpha-D-Man-(1->3)-[alpha-D-Man-(1->6)]-beta-D-Man-(1->4)-beta-D-GlcNAc-(1->4)-alpha-D-GlcNAc-diphospho-di-trans,poly-cis-dolichol + 2 GDP + 2 H(+) [RHEA:29523]
Member: dolichyl-P-Man:Man5GlcNAc2-PP-dolichol alpha-1,3-mannosyltransferase (EC 2.4.1.258). Genes: Alg3 (SEMFRA_R03353, A0A7L2ICZ3)
  an alpha-D-Man-(1->2)-alpha-D-Man-(1->2)-alpha-D-Man-(1->3)-[alpha-D-Man-(1->6)]-beta-D-Man-(1->4)-beta-D-GlcNAc-(1->4)-alpha-D-GlcNAc-diphospho-di-trans,poly-cis-dolichol + a di-trans,poly-cis-dolichyl beta-D-mannosyl phosphate = an alpha-D-Man-(1->2)-alpha-D-Man-(1->2)-alpha-D-Man-(1->3)-[alpha-D-Man-(1->3)-alpha-D-Man-(1->6)]-beta-D-Man-(1->4)-beta-D-GlcNAc-(1->4)-alpha-D-GlcNAc-diphospho-di-trans,poly-cis-dolichol + a di-trans,poly-cis-dolichyl phosphate + H(+) [RHEA:29527]
Member: dolichyl-P-Glc:Man9GlcNAc2-PP-dolichol alpha-1,3-glucosyltransferase (EC 2.4.1.267). Genes: Alg6 (SEMFRA_R09489, A0A7L2IRH1)
  an alpha-D-Man-(1->2)-alpha-D-Man-(1->2)-alpha-D-Man-(1->3)-[alpha-D-Man-(1->2)-alpha-D-Man-(1->3)-[alpha-D-Man-(1->2)-alpha-D-Man-(1->6)]-alpha-D-Man-(1->6)]-beta-D-Man-(1->4)-beta-D-GlcNAc-(1->4)-alpha-D-GlcNAc-diphospho-di-trans,poly-cis-dolichol + a di-trans,poly-cis-dolichyl beta-D-glucosyl phosphate = an alpha-D-Glc-(1->3)-alpha-D-Man-(1->2)-alpha-D-Man-(1->2)-alpha-D-Man-(1->3)-[alpha-D-Man-(1->2)-alpha-D-Man-(1->3)-[alpha-D-Man-(1->2)-alpha-D-Man-(1->6)]-alpha-D-Man-(1->6)]-beta-D-Man-(1->4)-beta-D-GlcNAc-(1->4)-alpha-D-GlcNAc-diphospho-di-trans,poly-cis-dolichol + a di-trans,poly-cis-dolichyl phosphate + H(+) [RHEA:30635]
Member: glucosylceramide beta-1,4-galactosyltransferase (EC 2.4.1.274). Genes: B4galt6 (SEMFRA_R02826, A0A7L2J0B4), B4galt5 (SEMFRA_R02746, A0A7L2J176)
  a beta-D-glucosyl-(1<->1')-N-acylsphing-4-enine + UDP-alpha-D-galactose = a beta-D-Gal-(1->4)-beta-D-Glc-(1<->1)-Cer(d18:1(4E)) + UDP + H(+) [RHEA:31495]
Member: protein O-mannose beta-1,4-N-acetylglucosaminyltransferase (EC 2.4.1.312). Genes: Pomgnt2 (SEMFRA_R07247, A0A7L2IQ37)
  3-O-(alpha-D-mannosyl)-L-threonyl-[protein] + UDP-N-acetyl-alpha-D-glucosamine = 3-O-(N-acetyl-beta-D-glucosaminyl-(1->4)-alpha-D-mannosyl)-L-threonyl-[protein] + UDP + H(+) [RHEA:37663]
Member: polypeptide N-acetylgalactosaminyltransferase (EC 2.4.1.41). Genes: Galnt14 (SEMFRA_R07635, A0A7L2IJW8)
  L-threonyl-[protein] + UDP-N-acetyl-alpha-D-galactosamine = a 3-O-[N-acetyl-alpha-D-galactosaminyl]-L-threonyl-[protein] + UDP + H(+) [RHEA:52424]
  L-seryl-[protein] + UDP-N-acetyl-alpha-D-galactosamine = a 3-O-[N-acetyl-alpha-D-galactosaminyl]-L-seryl-[protein] + UDP + H(+) [RHEA:23956]
Member. Genes: Pomgnt1 (SEMFRA_R03612, A0A7L2IFK0)
  3-O-(alpha-D-mannosyl)-L-threonyl-[protein] + UDP-N-acetyl-alpha-D-glucosamine = 3-O-(N-acetyl-beta-D-glucosaminyl-(1->2)-alpha-D-mannosyl)-L-threonyl-[protein] + UDP + H(+) [RHEA:54128]
Member. Genes: Fut7 (SEMFRA_R02431, A0A7L2I8K8)
  an N-acetyl-alpha-neuraminyl-(2->3)-beta-D-galactosyl-(1->4)-N-acetyl-beta-D-glucosaminyl derivative + GDP-beta-L-fucose = an alpha-Neu5Ac-(2->3)-beta-D-Gal-(1->4)-[alpha-L-Fuc-(1->3)]-beta-D-GlcNAc derivative + GDP + H(+) [RHEA:56076]
Member: 4-galactosyl-N-acetylglucosaminide 3-alpha-L-fucosyltransferase (EC 2.4.1.152). Genes: Fut9 (SEMFRA_R11029, A0A7L2IH60)
  an N-acetyl-alpha-neuraminyl-(2->3)-beta-D-galactosyl-(1->4)-N-acetyl-beta-D-glucosaminyl derivative + GDP-beta-L-fucose = an alpha-Neu5Ac-(2->3)-beta-D-Gal-(1->4)-[alpha-L-Fuc-(1->3)]-beta-D-GlcNAc derivative + GDP + H(+) [RHEA:56076]
  a beta-D-galactosyl-(1->4)-N-acetyl-beta-D-glucosaminyl derivative + GDP-beta-L-fucose = a beta-D-galactosyl-(1->4)-[alpha-L-fucosyl-(1->3)]-N-acetyl-beta-D-glucosaminyl derivative + GDP + H(+) [RHEA:14257]
  a neolactoside nLc4Cer + GDP-beta-L-fucose = a neolactoside III(3)-alpha-Fuc-nLc4Cer + GDP + H(+) [RHEA:48376]
  an alpha-Neu5Ac-(2->3)-beta-D-Gal-(1->4)-beta-D-GlcNAc-(1->3)-beta-D-Gal-(1->4)-beta-D-GlcNAc derivative + GDP-beta-L-fucose = an alpha-Neu5Ac-(2->3)-beta-D-Gal-(1->4)-beta-D-GlcNAc-(1->3)-beta-D-Gal-(1->4)-[alpha-L-Fuc-(1->3)]-beta-D-GlcNAc derivative + GDP + H(+) [RHEA:68044]
  an alpha-L-Fuc-(1->2)-beta-D-Gal-(1->4)-beta-D-GlcNAc derivative + GDP-beta-L-fucose = an alpha-L-Fuc-(1->2)-beta-D-Gal-(1->4)-[alpha-L-Fuc-(1->3)]-beta-D-GlcNAc derivative + GDP + H(+) [RHEA:77191]
  alpha-D-galactosyl-(1->3)-beta-D-galactosyl-(1->4)-N-acetyl-beta-D-glucosaminyl-(1->3)-beta-D-galactosyl-(1->4)-beta-D-glucosyl-(1<->1')-ceramide + GDP-beta-L-fucose = a neolactoside IV(3)-alpha-Gal,III(3)-alpha-Fuc-nLc4Cer + GDP + H(+) [RHEA:48380]
  alpha-N-glycoloylneuraminosyl-(2->3)-beta-D-galactosyl-(1->4)-N-acetyl-beta-D-glucosaminyl-(1->3)-beta-D-galactosyl-(1->4)-N-acetyl-beta-D-glucosaminyl-(1->3)-beta-D-galactosyl-(1->4)-beta-D-glucosyl-(1<->1')-ceramide + GDP-beta-L-fucose = alpha-N-glycoloylneuraminosyl-(2->3)-beta-D-galactosyl-(1->4)-N-acetyl-beta-D-glucosaminyl-(1->3)-beta-D-galactosyl-(1->4)-[alpha-L-fucosyl-(1->3)]-N-acetyl-beta-D-glucosaminyl-(1->3)-beta-D-galactosyl-(1->4)-beta-D-glucosyl-(1<->1')-ceramide + GDP + H(+) [RHEA:48388]
  beta-D-Gal-(1->4)-beta-D-GlcNAc-(1->3)-beta-D-Gal-(1->4)-D-Glc + GDP-beta-L-fucose = beta-D-Gal-(1->4)-[alpha-L-Fuc-(1->3)]-beta-D-GlcNAc-(1->3)-beta-D-Gal-(1->4)-D-Glc + GDP + H(+) [RHEA:77187]
Member: 4-galactosyl-N-acetylglucosaminide 3-alpha-L-fucosyltransferase (EC 2.4.1.152); 3-galactosyl-N-acetylglucosaminide 4-alpha-L-fucosyltransferase (EC 2.4.1.65). Genes: Fut3 (SEMFRA_R10621, A0A7L2I3S2)
  an N-acetyl-alpha-neuraminyl-(2->3)-beta-D-galactosyl-(1->4)-N-acetyl-beta-D-glucosaminyl derivative + GDP-beta-L-fucose = an alpha-Neu5Ac-(2->3)-beta-D-Gal-(1->4)-[alpha-L-Fuc-(1->3)]-beta-D-GlcNAc derivative + GDP + H(+) [RHEA:56076]
  a beta-D-galactosyl-(1->4)-N-acetyl-beta-D-glucosaminyl derivative + GDP-beta-L-fucose = a beta-D-galactosyl-(1->4)-[alpha-L-fucosyl-(1->3)]-N-acetyl-beta-D-glucosaminyl derivative + GDP + H(+) [RHEA:14257]
  an alpha-Neu5Ac-(2->3)-beta-D-Gal-(1->4)-beta-D-GlcNAc-(1->3)-beta-D-Gal-(1->4)-[alpha-L-Fuc-(1->3)]-beta-D-GlcNAc derivative + GDP-beta-L-fucose = an alpha-Neu5Ac-(2->3)-beta-D-Gal-(1->4)-[alpha-L-Fuc-(1->3)]-beta-D-GlcNAc-(1->3)-beta-D-Gal-(1->4)-[alpha-L-Fuc-(1->3)]-beta-D-GlcNAc derivative + GDP + H(+) [RHEA:52864]
  beta-D-galactosyl-(1->4)-N-acetyl-D-glucosamine + GDP-beta-L-fucose = beta-D-galactosyl-(1->4)-[alpha-L-fucosyl-(1->3)]-N-acetyl-D-glucosamine + GDP + H(+) [RHEA:62824]
  a beta-D-galactosyl-(1->3)-N-acetyl-beta-D-glucosaminyl derivative + GDP-beta-L-fucose = a beta-D-galactosyl-(1->3)-[alpha-L-fucosyl-(1->4)]-N-acetyl-beta-D-glucosaminyl derivative + GDP + H(+) [RHEA:23628]
  an alpha-Neu5Ac-(2->3)-beta-D-Gal-(1->3)-D-GlcNAc derivative + GDP-beta-L-fucose = an alpha-Neu5Ac-(2->3)-beta-D-Gal-(1->3)-[alpha-L-Fuc-(1->4)]-beta-D-GlcNAc derivative + GDP + H(+) [RHEA:62904]
Member: peptide-O-fucosyltransferase (EC 2.4.1.221). Genes: Fut11 (SEMFRA_R01054, A0A7L2I5U8), Pofut1 (SEMFRA_R07232, A0A7L2IN32)
  L-seryl-[protein] + GDP-beta-L-fucose = 3-O-(alpha-L-fucosyl)-L-seryl-[protein] + GDP + H(+) [RHEA:63644]
  L-threonyl-[protein] + GDP-beta-L-fucose = 3-O-(alpha-L-fucosyl)-L-threonyl-[protein] + GDP + H(+) [RHEA:70491]
Member: polyprenal reductase (EC 1.3.1.94); 3-oxo-5alpha-steroid 4-dehydrogenase (NADP(+)) (EC 1.3.1.22). Genes: Srd5a3 (SEMFRA_R09810, A0A7L2II46)
  a di-trans,poly-cis-dolichal + NADP(+) = a di-trans,poly-cis-polyprenal + NADPH + H(+) [RHEA:80727]
  a 3-oxo-5alpha-steroid + NADP(+) = a 3-oxo-Delta(4)-steroid + NADPH + H(+) [RHEA:54384]
  androst-4-ene-3,17-dione + NADPH + H(+) = 5alpha-androstan-3,17-dione + NADP(+) [RHEA:50816]
  17beta-hydroxy-5alpha-androstan-3-one + NADP(+) = testosterone + NADPH + H(+) [RHEA:50820]
Other members. Genes: Dad1 (SEMFRA_R10764, A0A7L2I726), B4galt3_0 (SEMFRA_R05481, A0A7L2I800), Dpm2 (SEMFRA_R02331, A0A7L2IEB0), Tusc3 (SEMFRA_R03837, A0A7L2IEF5), Ext1c (SEMFRA_R03545, A0A7L2IFX0), Galnt4 (SEMFRA_R11272, A0A7L2IHA3), Ostc (SEMFRA_R09152, A0A7L2IIK4), Pomt2 (SEMFRA_R02194, A0A7L2IJ13), Magt1 (SEMFRA_R00436, A0A7L2IN82), Rpn2 (SEMFRA_R05543, A0A7L2IQA1), Rpn1 (SEMFRA_R07998, A0A7L2IS84), Dpm3 (SEMFRA_R11267, A0A7L2IVY1), Ddost (SEMFRA_R10245, A0A7L2IXG2)

Pathway: protein glycosylation (protein modification) in Semnornis frantzii.
